30192.t000004 targets
Ricinus communis, PlantRegMap

Method: promoter scan with the factor's binding motif, no further support

Genes with the motif in their promoter (475):
27380.t000002, 27380.t000003, 27426.t000004, 27436.t000003, 27472.t000010, 27475.t000001, 27481.t000001, 27481.t000002, 27490.t000002, 27490.t000003, 27496.t000002, 27504.t000003, 27524.t000010, 27561.t000015, 27580.t000002, 27616.t000001, 27640.t000001, 27648.t000001, 27654.t000001, 27675.t000002, 27698.t000003, 27715.t000005, 27749.t000010, 27810.t000043, 27847.t000004,
27883.t000001, 27893.t000008, 27893.t000009, 27964.t000001, 28033.t000002, 28043.t000001, 28119.t000002, 28119.t000003, 28179.t000010, 28179.t000014, 28180.t000017, 28193.t000013, 28226.t000014, 28279.t000002, 28281.t000007, 28301.t000001, 28320.t000074, 28327.t000017, 28373.t000003, 28414.t000001, 28435.t000001, 28435.t000002, 28466.t000004, 28521.t000004, 28543.t000003,
28555.t000001, 28555.t000002, 28567.t000001, 28606.t000002, 28612.t000005, 28637.t000006, 28708.t000001, 28714.t000006, 28738.t000001, 28791.t000003, 28823.t000001, 28833.t000008, 28872.t000001, 28883.t000023, 28901.t000006, 28941.t000002, 29005.t000015, 29029.t000003, 29033.t000003, 29050.t000002, 29050.t000003, 29056.t000002, 29096.t000004, 29176.t000001, 29180.t000001,
29200.t000002, 29200.t000009, 29232.t000002, 29250.t000011, 29308.t000011, 29330.t000002, 29333.t000038, 29333.t000071, 29363.t000001, 29363.t000002, 29379.t000001, 29411.t000002, 29412.t000001, 29428.t000006, 29443.t000007, 29475.t000005, 29491.t000001, 29496.t000010, 29527.t000002, 29584.t000007, 29586.t000031, 29596.t000015, 29597.t000017, 29607.t000011, 29610.t000017,
29612.t000006, 29612.t000007, 29613.t000024, 29628.t000019, 29629.t000035, 29629.t000084, 29631.t000023, 29633.t000014, 29633.t000042, 29634.t000072, 29637.t000029, 29638.t000016, 29640.t000020, 29642.t000007, 29643.t000005, 29648.t000086, 29653.t000008, 29657.t000021, 29661.t000012, 29669.t000015, 29669.t000046, 29670.t000004, 29673.t000019, 29673.t000022, 29673.t000030,
29676.t000070, 29679.t000012, 29680.t000094, 29681.t000063, 29683.t000017, 29687.t000010, 29693.t000101, 29703.t000045, 29703.t000079, 29706.t000006, 29709.t000003, 29709.t000021, 29727.t000013, 29727.t000016, 29728.t000018, 29729.t000120, 29732.t000009, 29737.t000055, 29738.t000039, 29739.t000012, 29739.t000050, 29739.t000054, 29739.t000134, 29739.t000152, 29739.t000174,
29739.t000217, 29742.t000030, 29751.t000020, 29751.t000064, 29757.t000021, 29764.t000024, 29765.t000020, 29769.t000015, 29794.t000142, 29794.t000170, 29794.t000171, 29799.t000002, 29801.t000131, 29806.t000012, 29807.t000011, 29807.t000028, 29813.t000062, 29813.t000075, 29815.t000013, 29818.t000023, 29820.t000056, 29820.t000059, 29822.t000003, 29822.t000037, 29822.t000095,
29822.t000123, 29822.t000154, 29822.t000169, 29826.t000024, 29831.t000001, 29841.t000123, 29842.t000158, 29844.t000065, 29844.t000134, 29844.t000204, 29848.t000266, 29851.t000001, 29851.t000103, 29851.t000125, 29869.t000031, 29873.t000001, 29883.t000084, 29889.t000067, 29901.t000009, 29904.t000118, 29907.t000018, 29907.t000023, 29908.t000071, 29908.t000213, 29908.t000258,
29912.t000008, 29912.t000087, 29917.t000026, 29917.t000046, 29923.t000025, 29927.t000037, 29929.t000030, 29929.t000083, 29929.t000097, 29929.t000114, 29929.t000134, 29929.t000198, 29933.t000007, 29943.t000023, 29948.t000027, 29954.t000003, 29956.t000004, 29957.t000001, 29957.t000012, 29966.t000010, 29968.t000011, 29973.t000021, 29983.t000079, 29983.t000156, 29983.t000157,
29986.t000044, 29988.t000011, 29999.t000009, 30003.t000002, 30010.t000005, 30010.t000008, 30010.t000011, 30010.t000034, 30024.t000056, 30025.t000008, 30026.t000067, 30045.t000018, 30051.t000005, 30066.t000011, 30068.t000093, 30068.t000155, 30072.t000040, 30073.t000007, 30073.t000072, 30074.t000007, 30075.t000048, 30076.t000028, 30076.t000039, 30076.t000125, 30076.t000175,
30078.t000057, 30078.t000060, 30078.t000071, 30078.t000123, 30089.t000002, 30099.t000040, 30099.t000044, 30101.t000014, 30101.t000015, 30115.t000051, 30122.t000013, 30128.t000009, 30128.t000176, 30128.t000250, 30128.t000451, 30131.t000042, 30131.t000058, 30131.t000293, 30131.t000436, 30138.t000041, 30138.t000112, 30138.t000205, 30146.t000058, 30147.t000015, 30147.t000045,
30147.t000272, 30147.t000422, 30147.t000542, 30147.t000675, 30147.t000677, 30147.t000700, 30147.t000753, 30155.t000039, 30160.t000003, 30167.t000015, 30167.t000034, 30169.t000156, 30169.t000386, 30170.t000234, 30170.t000244, 30170.t000261, 30170.t000439, 30170.t000491, 30170.t000548, 30170.t000610, 30171.t000001, 30174.t000126, 30174.t000255, 30174.t000493, 30174.t000496,
30174.t000523, 30179.t000022, 30185.t000035, 30189.t000033, 30190.t000112, 30190.t000146, 30190.t000180, 30190.t000240, 30190.t000473, 30204.t000069, 30208.t000007, 30221.t000010, 30284.t000001, 30339.t000001, 30365.t000001, 30394.t000001, 30421.t000001, 30445.t000001, 30445.t000002, 30487.t000002, 30521.t000001, 30521.t000003, 30592.t000001, 30610.t000001, 30644.t000001,
30712.t000001, 30712.t000002, 30723.t000002, 30724.t000002, 30726.t000002, 30730.t000001, 30784.t000001, 30784.t000002, 30880.t000001, 30882.t000001, 30986.t000001, 31025.t000001, 31036.t000003, 31179.t000002, 31185.t000001, 31235.t000001, 31256.t000001, 31270.t000003, 31293.t000002, 31329.t000001, 31335.t000001, 31335.t000002, 31339.t000002, 31440.t000001, 31523.t000001,
31563.t000001, 31894.t000001, 31894.t000002, 31910.t000001, 31966.t000001, 32010.t000001, 32012.t000001, 32094.t000001, 32094.t000002, 32140.t000001, 32226.t000001, 32278.t000001, 32383.t000001, 32414.t000002, 32424.t000002, 32464.t000001, 32465.t000001, 32492.t000002, 32780.t000002, 32857.t000001, 32891.t000002, 33092.t000002, 33108.t000001, 33264.t000002, 33278.t000001,
33316.t000001, 33328.t000001, 33407.t000002, 33412.t000001, 33412.t000002, 33414.t000001, 33464.t000002, 33566.t000003, 33625.t000002, 33674.t000001, 33698.t000001, 33707.t000001, 33794.t000002, 33826.t000002, 33944.t000001, 33956.t000002, 34009.t000001, 34009.t000002, 34013.t000002, 34387.t000001, 34387.t000002, 34387.t000003, 34419.t000002, 34522.t000001, 34589.t000001,
34589.t000002, 34599.t000001, 34714.t000003, 34923.t000001, 34939.t000001, 34975.t000001, 35002.t000002, 35174.t000001, 35328.t000002, 35386.t000001, 35746.t000002, 35782.t000001, 36019.t000003, 36057.t000001, 37482.t000002, 37884.t000001, 40249.t000001, 41937.t000001, 41973.t000001, 41973.t000002, 42682.t000001, 43315.t000001, 43638.t000001, 44144.t000001, 44240.t000001,
44673.t000001, 44932.t000001, 45011.t000004, 45127.t000001, 46502.t000001, 46758.t000001, 47147.t000001, 48204.t000001, 48267.t000001, 48724.t000001, 48739.t000005, 49384.t000001, 49590.t000002, 50372.t000001, 50579.t000001, 50826.t000002, 51711.t000001, 51711.t000002, 51711.t000003, 51852.t000001, 52023.t000001, 52677.t000002, 52770.t000001, 53408.t000001, 53473.t000001,
53473.t000002, 53704.t000002, 53916.t000001, 53948.t000001, 53986.t000001, 54165.t000002, 54425.t000002, 54742.t000001, 55040.t000002, 55436.t000001, 55556.t000002, 56178.t000002, 56647.t000002, 56774.t000001, 56800.t000001, 56861.t000001, 57238.t000001, 57280.t000001, 57280.t000002, 57796.t000001, 58747.t000001, 58802.t000001, 58861.t000001, 59552.t000001, 60204.t000001
